CMP-3-deoxy-D-manno-octulosonate biosynthesis in Hydrocarboniphaga effusa AP103

Class: Nucleotide-sugar biosynthesis. Proteins placed by automatic annotation (unreviewed entries).

Sub-pathway: CMP-3-deoxy-D-manno-octulosonate from 3-deoxy-D-manno-octulosonate and CTP
Step 1 of 1: 3-deoxy-manno-octulosonate cytidylyltransferase (EC 2.7.7.38). Genes: kdsB (WQQ_31580, I8I1J3)
  3-deoxy-alpha-D-manno-oct-2-ulosonate + CTP = CMP-3-deoxy-beta-D-manno-octulosonate + diphosphate [RHEA:23448]
